Carbamoyl phosphate degradation in Garciella nitratireducens DSM 15102

Class: Metabolic intermediate metabolism. Proteins placed by automatic annotation (unreviewed entries).

Sub-pathway: CO(2) and NH(3) from carbamoyl phosphate
Step 1 of 1: carbamate kinase (EC 2.7.2.2). Genes: SAMN02745973_01331 (A0A1T4MH47), SAMN02745973_01485 (A0A1T4MWA1)
  hydrogencarbonate + NH4(+) + ATP = carbamoyl phosphate + ADP + H2O + H(+) [RHEA:10152]
